succinate to cytochrome bd oxidase electron transfer

Organism: Shewanella oneidensis MR-1
Source: SONE211586Cyc 22.5 (computationally predicted pathway/genome database)

Identifier: PWY0-1353
Pathway class: Aerobic Respiration; Electron Transfer Chains
Evidence: computational

Reaction steps:
1. a ubiquinone + succinate [in] => a ubiquinol + fumarate [in] (EC 1.3.5.1; SUCCINATE-DEHYDROGENASE-UBIQUINONE-RXN)
   enzyme: succinate dehydrogenase flavoprotein subunit SdhA, encoded by sdhA (SO_1928); located in inner membrane
   enzyme: succinate dehydrogenase iron-sulfur protein SdhB, encoded by sdhB (SO_1929); located in inner membrane
   enzyme: periplasmic fumarate reductase FccA, encoded by fccA (SO_0970); located in periplasm
   enzyme: succinate dehydrogenase cytochrome b556 subunit SdhC, encoded by sdhC (SO_1927); located in inner membrane
   enzyme: quinol:fumarate reductase menaquinol-oxidizing subunit FrdC, encoded by frdC (SO_0396), frdC (SO_0397); located in inner membrane
   enzyme: quinol:fumarate reductase FAD-binding subunit FrdA, encoded by frdA (SO_0398); located in inner membrane
   enzyme: quinol:fumarate reductase FeS subunit FrdB, encoded by frdB (SO_0399); located in inner membrane
   enzyme: succinate dehydrogenase membrane anchor subunit SdhD, encoded by sdhD (SO_4778); located in inner membrane
2. 2 ubiquinol + oxygen [in] + 4 H+ [in] => 2 ubiquinone + 4 H+ [out] + 2 H2O [in] (EC 1.10.3.14; RXN0-5266)
   enzyme: cytochrome d ubiquinol oxidase subunit II CydB, encoded by cydB (SO_3285); located in inner membrane
   enzyme: cytochrome d ubiquinol oxidase subunit I CydA, encoded by cydA (SO_3286); located in inner membrane

Genes (10): sdhA, sdhB, fccA, sdhC, frdC, frdA, frdB, sdhD, cydB, cydA
